# Protein homeostasis > ubiquitin-proteasome system > ubiquitin-fold protein deconjugation > ubiquitin deconjugation > OTU deubiquitinase activities > deubiquitinase (OTU6-12)

Organism: Oryza sativa ssp. indica
Source: MapMan bin assignment (PLAZA 5.0)

Genes assigned to this bin (6):
- OsR498G0307400600.01
- OsR498G0408533300.01
- OsR498G0409462600.01
- OsR498G0203046000.01
- OsR498G0205017400.01
- OsR498G0613145900.01

Identifier: 19.2.3.1.2.5
Parent bin: Protein homeostasis > ubiquitin-proteasome system > ubiquitin-fold protein deconjugation > ubiquitin deconjugation > OTU deubiquitinase activities
